Heme O biosynthesis in Arachidicoccus ginsenosidivorans

Class: Porphyrin-containing compound metabolism. Proteins placed by automatic annotation (unreviewed entries).

Sub-pathway: heme O from protoheme
Step 1 of 1: heme o synthase (EC 2.5.1.141). Genes: cyoE (FSB73_10105, A0A5B8VKV6)
  heme b + (2E,6E)-farnesyl diphosphate + H2O = Fe(II)-heme o + diphosphate [RHEA:28070]
